Organism: Marchantia polymorpha
Source: MapMan bin assignment (PLAZA 5.0)

Genes assigned to this bin (2):
- Mapoly0022s0069
- Mapoly0056s0008

MapMan bin: Carbohydrate metabolism > sucrose metabolism > degradation > hexokinase
Identifier: 3.1.4.3
Parent bin: Carbohydrate metabolism > sucrose metabolism > degradation
